Heme O biosynthesis in Legionella massiliensis

Class: Porphyrin-containing compound metabolism. Proteins placed by automatic annotation (unreviewed entries).

Sub-pathway: heme O from protoheme
Step 1 of 1: heme o synthase (EC 2.5.1.141). Genes: ctaB (BN59_01794, A0A078KX26)
  heme b + (2E,6E)-farnesyl diphosphate + H2O = Fe(II)-heme o + diphosphate [RHEA:28070]
